One subsystem of Gut microbiome atlas model msp_1982, a genome-scale metabolic model of unclassified Bacteroides (metagenomic species pangenome msp_1982): 17 reactions.
The model file names no subsystems; reactions are grouped by the subsystem or pathway that their identifiers have in BiGG, VMH, KEGG or MetaCyc, so a group may be only a fragment of its pathway.

1. L-Arginine carboxy-lyase, EC 4.1.1.19
   L-Arginine + H+ => CO2 + Agmatine  (cytosol)

2. Agmatine amidinohydrolase, EC 3.5.3.11
   H2O + Agmatine => Urea + Putrescine  (cytosol)

3. Acetyl-CoA:alkane-alpha,omega-diamine N-acetyltransferase, EC 2.3.1.57
   Acetyl-CoA + Putrescine => CoA + H+ + N-Acetylputrescine  (cytosol)

4. Agmatine iminohydrolase, EC 3.5.3.12
   H2O + Agmatine => NH3 + N-Carbamoylputrescine  (cytosol)

5. N-Carbamoylputrescine amidohydrolase, EC 3.5.1.53
   H2O + 2 H+ + N-Carbamoylputrescine => CO2 + NH3 + Putrescine  (cytosol)

6. N2-Acetyl-L-ornithine amidohydrolase, EC 3.5.1.14, 3.5.1.16
   H2O + N-Acetylornithine => Acetate + Ornithine  (cytosol)

7. L-Proline:NAD+ 5-oxidoreductase, EC 1.5.1.2
   NAD + L-Proline <=> NADH + H+ + 1-Pyrroline-5-carboxylate  (cytosol)

8. L-Proline:NADP+ 5-oxidoreductase, EC 1.5.1.2
   NADP + L-Proline <=> NADPH + H+ + 1-Pyrroline-5-carboxylate  (cytosol)

9. N2-Acetyl-L-ornithine:2-oxoglutarate aminotransferase, EC 2.6.1.11
   2-Oxoglutarate + N-Acetylornithine <=> L-Glutamate + 2-Acetamido-5-oxopentanoate  (cytosol)

10. ATP:L-glutamate 5-phosphotransferase, EC 2.7.2.11
   ATP + L-Glutamate + H+ <=> ADP + L-Glutamyl 5-phosphate  (cytosol)

11. L-Glutamate-5-semialdehyde:NADP+ 5-oxidoreductase (phosphorylationg), EC 1.2.1.41
   NADP + Phosphate + L-Glutamate5-semialdehyde <=> NADPH + L-Glutamyl 5-phosphate  (cytosol)

12. N-Acetyl-L-glutamate-5-semialdehyde:NADP+ 5-oxidoreductase, EC 1.2.1.38
   NADP + Phosphate + 2-Acetamido-5-oxopentanoate <=> NADPH + n-acetylglutamyl-phosphate  (cytosol)

13. ATP:N-acetyl-L-glutamate 5-phosphotransferase, EC 2.7.2.8
   ATP + H+ + N-Acetyl-L-glutamate <=> ADP + n-acetylglutamyl-phosphate  (cytosol)

14. trans-4-Hydroxy-L-proline:NAD+ 5-oxidoreductase, EC 1.5.1.2, 1.5.1.12
   NAD + trans-4-Hydroxy-L-proline <=> NADH + H+ + 3-Hydroxy-L-1-pyrroline-5-carboxylate  (cytosol)

15. trans-4-Hydroxy-L-proline:NADP+ 5-oxidoreductase, EC 1.5.1.2, 1.5.1.12
   NADP + trans-4-Hydroxy-L-proline <=> NADPH + H+ + 3-Hydroxy-L-1-pyrroline-5-carboxylate  (cytosol)

16. D-Aspartate:2-oxoglutarate aminotransferase, EC 2.6.1.21
   D-Aspartate + 4-Hydroxy-2-oxoglutarate <=> Oxaloacetate + 4-Hydroxy-L-glutamate  (cytosol)

17. carbamoyl-phosphate:N2-succinyl-L-ornithine carbamoyltransferase, EC 2.1.3.11
   Carbamoylphosphate + N2-Succinyl-L-ornithine <=> Phosphate + N-Succinyl-L-citrulline  (cytosol)

Subsystem: Arginine and proline metabolism